Protein homeostasis > protein repair
Spirodela polyrhiza, MapMan bin assignment (PLAZA 5.0)

Identifier: 19.5
Parent bin: Protein homeostasis
Child terms with annotated genes: Protein homeostasis > protein repair > protein-L-isoaspartate methyltransferase (2)

Protein homeostasis > protein repair > protein-L-isoaspartate methyltransferase (2):
Spipo9G0066000 Spipo4G0038500
